FAD biosynthesis in Corynebacterium appendicis CIP 107643

Class: Cofactor biosynthesis. Proteins placed by automatic annotation (unreviewed entries).

Sub-pathway: FAD from FMN
Step 1 of 1: FAD synthase (EC 2.7.7.2); riboflavin kinase (EC 2.7.1.26). Genes: SAMN05444817_103216 (A0A1N7J2T4)
  FMN + ATP + H(+) = FAD + diphosphate [RHEA:17237]
  riboflavin + ATP = FMN + ADP + H(+) [RHEA:14357]
